2-deoxy-D-ribose 1-phosphate degradation in Trypanosoma rangeli SC58

Class: Carbohydrate degradation. Proteins placed by automatic annotation (unreviewed entries).

Sub-pathway: D-glyceraldehyde 3-phosphate and acetaldehyde from 2-deoxy-alpha-D-ribose 1-phosphate
Step 2 of 2: deoxyribose-phosphate aldolase (EC 4.1.2.4). Genes: TRSC58_00152 (A0A061JD91)
  2-deoxy-D-ribose 5-phosphate = D-glyceraldehyde 3-phosphate + acetaldehyde [RHEA:12821]
